Target: POU6F1
Organism: Homo sapiens
Evidence: text mining, prediction, high-throughput screens or automatic expansion of pathway diagrams; not curated as such by hand
Identifier: Q14863
Protein name: POU domain, class 6, transcription factor 1

Text-mined or predicted regulation:
DEAF1 (Deformed epidermal autoregulatory factor 1 homolog) induces transcription of POU6F1 [ExTRI; PMID 22232550]
Transcription factors without a cited paper, each regulates transcription of POU6F1: CEBPA, CTCF, E2F1, E2F4, EGR1, FOXA1, HNF4A, TFAP2C [PAZAR, DoRothEA confidence D]